Riboflavin metabolism - Terrabacter sp. C0L_2
KEGG pathway ted00740
Organism: Terrabacter sp. C0L_2 (Prokaryotes > Bacteria > Actinomycetota > Terrabacter)
The steps and any description are KEGG's general ones. This genome's genes are matched to them by orthology.
Class: Metabolism > Metabolism of cofactors and vitamins

Riboflavin biosynthesis, plants and bacteria, GTP => riboflavin/FMN/FAD (module M00125, partly present)
1. GTP => 2,5-Diamino-6-(5-phospho-D-ribosylamino)pyrimidin-4(3H)-one. GTP + 4 H2O <=> Formate + 2,5-Diamino-6-(5-phospho-D-ribosylamino)pyrimidin-4(3H)-one + 2 Orthophosphate (R00425, EC 3.5.4.25). Catalysed by GTP cyclohydrolase II: ribA (U5C87_00825); 3,4-dihydroxy 2-butanone 4-phosphate synthase / GTP cyclohydrolase II: ribB (U5C87_13595).
2. 2,5-Diamino-6-(5-phospho-D-ribosylamino)pyrimidin-4(3H)-one => 5-Amino-6-(5'-phosphoribosylamino)uracil. 2,5-Diamino-6-(5-phospho-D-ribosylamino)pyrimidin-4(3H)-one + H2O <=> 5-Amino-6-(5'-phosphoribosylamino)uracil + Ammonia (R03459, EC 3.5.4.26). Catalysed by diaminohydroxyphosphoribosylaminopyrimidine deaminase / 5-amino-6-(5-phosphoribosylamino)uracil reductase: ribD (U5C87_13585).
3. 5-Amino-6-(5'-phosphoribosylamino)uracil => 5-Amino-6-(5'-phospho-D-ribitylamino)uracil. 5-Amino-6-(5'-phospho-D-ribitylamino)uracil + NADP+ <=> 5-Amino-6-(5'-phosphoribosylamino)uracil + NADPH + H+ (R03458, EC 1.1.1.193). Catalysed by diaminohydroxyphosphoribosylaminopyrimidine deaminase / 5-amino-6-(5-phosphoribosylamino)uracil reductase: ribD.
4. 5-Amino-6-(5'-phospho-D-ribitylamino)uracil => 5-Amino-6-(1-D-ribitylamino)uracil. Reaction R07280. No gene is listed for this step.
5. New starting compound: D-Ribulose 5-phosphate => L-3,4-Dihydroxybutan-2-one 4-phosphate. D-Ribulose 5-phosphate <=> L-3,4-Dihydroxybutan-2-one 4-phosphate + Formate (R07281, EC 4.1.99.12). Catalysed by 3,4-dihydroxy 2-butanone 4-phosphate synthase / GTP cyclohydrolase II: ribB.
6. 5-Amino-6-(1-D-ribitylamino)uracil + L-3,4-Dihydroxybutan-2-one 4-phosphate => 6,7-Dimethyl-8-(D-ribityl)lumazine. 5-Amino-6-(1-D-ribitylamino)uracil + L-3,4-Dihydroxybutan-2-one 4-phosphate <=> 6,7-Dimethyl-8-(D-ribityl)lumazine + 2 H2O + Orthophosphate (R04457, EC 2.5.1.78). Catalysed by 6,7-dimethyl-8-ribityllumazine synthase: ribH (U5C87_13600).
7. 6,7-Dimethyl-8-(D-ribityl)lumazine => Riboflavin. 2 6,7-Dimethyl-8-(D-ribityl)lumazine <=> Riboflavin + 5-Amino-6-(1-D-ribitylamino)uracil (R00066, EC 2.5.1.9). Catalysed by riboflavin synthase: U5C87_13590.
8. Riboflavin => FMN. ATP + Riboflavin <=> ADP + FMN (R00549, EC 2.7.1.26). Catalysed by riboflavin kinase / FMN adenylyltransferase: U5C87_18625.
9. FMN => FAD. ATP + FMN <=> Diphosphate + FAD (R00161, EC 2.7.7.2). Catalysed by riboflavin kinase / FMN adenylyltransferase: U5C87_18625.

Further reactions
- Dimethylallyl phosphate + Reduced FMN => Prenylated FMNH2. Dimethylallyl phosphate + Reduced FMN <=> Prenylated FMNH2 + Orthophosphate (R11225, EC 2.5.1.129). Catalysed by flavin prenyltransferase: U5C87_00750.
- FMN => Reduced FMN. Reduced FMN + NADP+ <=> FMN + NADPH + H+ (R05706, EC 1.5.1.38). Catalysed by FMN reductase: U5C87_14850.
